One subsystem of AGORA2 Haemophilus paraphrohaemolyticus HK411, a genome-scale metabolic model of Haemophilus paraphrohaemolyticus HK411, version 2.01: 8 reactions and 5 genes.
Reactions are grouped by the subsystem they have in other AGORA2 strains.

1. acyl-carrier protein synthase, EC 2.7.8.7
   apoprotein + CoA → acyl carrier protein + H+ + adenosine 3,5-bismonophosphate(4-)  (cytoplasm)

2. 2 dehydropantoate 2 reductase, EC 1.1.1.169
   2-Dehydropantoate + H+ + NADPH ⇌ NADP+ + (R)-Pantoate  (cytoplasm)
   Genes: HMPREF1054_RS01900

3. Pantothenate Kinase, EC 2.7.1.33
   ATP + (R)-Pantothenate → D-4-Phosphopantothenate + ADP + H+  (cytoplasm)
   Genes: HMPREF1054_RS00280

4. Phosphopantothenate-Cysteine Ligase, EC 6.3.2.-, 6.3.2.5
   D-4-Phosphopantothenate + ATP + L-cysteine → N-((R)-4-Phosphopantothenoyl)-L-cysteine + AMP + H+ + Diphosphate  (cytoplasm)
   Genes: HMPREF1054_RS09265

5. Phosphopantothenoylcysteine Decarboxylase, EC 4.1.1.36
   N-((R)-4-Phosphopantothenoyl)-L-cysteine + H+ → CO2 + Pantetheine 4-phosphate  (cytoplasm)
   Genes: HMPREF1054_RS09265 and HMPREF1054_RS09265

6. Phosphopantetheine Adenylyltransferase (Ec 2.7.7.3)
   ATP + H+ + Pantetheine 4-phosphate → Dephospho-CoA + Diphosphate  (cytoplasm)
   Genes: HMPREF1054_RS01465

7. Dephospho Coenzyme A Kinase, EC 2.7.1.24
   ATP + Dephospho-CoA → ADP + CoA + H+  (cytoplasm)
   Genes: HMPREF1054_RS06765

8. (R)-4-Phosphopantothenate:L-Cysteine Ligase Ec:6.3.2.5
   D-4-Phosphopantothenate + CTP + L-cysteine → N-((R)-4-Phosphopantothenoyl)-L-cysteine + CMP + H+ + Diphosphate  (cytoplasm)
   Genes: HMPREF1054_RS09265

Genes: HMPREF1054_RS06765, HMPREF1054_RS01900, HMPREF1054_RS00280, HMPREF1054_RS09265, HMPREF1054_RS01465

Subsystem: CoA synthesis